L-arginine biosynthesis in Parasphingorhabdus halotolerans

Class: Amino-acid biosynthesis. Proteins placed by automatic annotation (unreviewed entries).

Sub-pathway: N(2)-acetyl-L-ornithine from L-glutamate
Step 1 of 4: amino-acid N-acetyltransferase (EC 2.3.1.1); glutamate N-acetyltransferase (EC 2.3.1.35). Genes: argJ (HF685_01410, A0A6H2DIB7)
  L-glutamate + acetyl-CoA = N-acetyl-L-glutamate + CoA + H(+) [RHEA:24292]
  N(2)-acetyl-L-ornithine + L-glutamate = N-acetyl-L-glutamate + L-ornithine [RHEA:15349]
Step 2 of 4: acetylglutamate kinase (EC 2.7.2.8). Genes: argB (HF685_15270, A0A6H2DQ39)
  N-acetyl-L-glutamate + ATP = N-acetyl-L-glutamyl 5-phosphate + ADP [RHEA:14629]
Step 3 of 4: N-acetyl-gamma-glutamyl-phosphate reductase (EC 1.2.1.38). Genes: argC (HF685_14685, A0A6H2DPP7)
  N-acetyl-L-glutamate 5-semialdehyde + phosphate + NADP(+) = N-acetyl-L-glutamyl 5-phosphate + NADPH + H(+) [RHEA:21588]
Step 4 of 4: acetylornithine transaminase (EC 2.6.1.11). Genes: argD (HF685_03480, A0A6H2DK12)
  N(2)-acetyl-L-ornithine + 2-oxoglutarate = N-acetyl-L-glutamate 5-semialdehyde + L-glutamate [RHEA:18049]

Sub-pathway: carbamoyl phosphate from bicarbonate
Step 1 of 1: carbamoyl-phosphate synthase (glutamine-hydrolyzing) (EC 6.3.5.5). Genes: carA (HF685_01730, A0A6H2DPM0)
  hydrogencarbonate + L-glutamine + 2 ATP + H2O = carbamoyl phosphate + L-glutamate + 2 ADP + phosphate + 2 H(+) [RHEA:18633]
  L-glutamine + H2O = L-glutamate + NH4(+) [RHEA:15889]

Sub-pathway: L-arginine from L-ornithine and carbamoyl phosphate
Step 2 of 3: argininosuccinate synthase (EC 6.3.4.5). Genes: argG (HF685_04425, A0A6H2DJV9)
  L-citrulline + L-aspartate + ATP = 2-(N(omega)-L-arginino)succinate + AMP + diphosphate + H(+) [RHEA:10932]
Step 3 of 3: argininosuccinate lyase (EC 4.3.2.1). Genes: argH (HF685_09205, A0A6H2DMM3)
  2-(N(omega)-L-arginino)succinate = fumarate + L-arginine [RHEA:24020]
